# Sesquiterpenoid and triterpenoid biosynthesis - Malassezia vespertilionis
KEGG pathway mves00909
Organism: Malassezia vespertilionis (Eukaryotes > Fungi > Basidiomycetes > Malasseziomycetes)
Projected from a reference pathway through KEGG orthologs, so not all of it need apply to this organism.
Only part of this genome's gene assignments is listed here.
Class: Metabolism > Metabolism of terpenoids and polyketides

Reactions
- trans,trans-Farnesyl diphosphate => Presqualene diphosphate. 2 trans,trans-Farnesyl diphosphate <=> Diphosphate + Presqualene diphosphate (R00702, EC 2.5.1.21). Catalysed by farnesyl-diphosphate farnesyltransferase: ERG9 (80900964).
- Presqualene diphosphate => Squalene. Presqualene diphosphate + NADPH + H+ <=> Diphosphate + Squalene + NADP+ (R02872, EC 2.5.1.21). Catalysed by farnesyl-diphosphate farnesyltransferase: ERG9.
